O-Antigen nucleotide sugar biosynthesis - Thermococcus celer
KEGG pathway tce00541
Organism: Thermococcus celer (Prokaryotes > Archaea > Methanobacteriota > Thermococcus)
Projected from a reference pathway through KEGG orthologs, so not all of it need apply to this organism.
Only part of this genome's gene assignments is listed here.
Class: Metabolism > Glycan biosynthesis and metabolism

dTDP-L-Rha biosynthesis, Glc-1P => dTDP-L-Rha (module M00793, complete in this genome):
Step 1: D-Glucose 1-phosphate => dTDP-glucose. dTTP + D-Glucose 1-phosphate <=> Diphosphate + dTDP-glucose (R02328, EC 2.7.7.24). Catalysed by glucose-1-phosphate thymidylyltransferase: A3L02_01690, A3L02_01745; UDP-N-acetylglucosamine diphosphorylase / glucose-1-phosphate thymidylyltransferase / UDP-N-acetylgalactosamine diphosphorylase / glucosamine-1-phosphate N-acetyltransferase / galactosamine-1-phosphate N-acetyltransferase: A3L02_09590.
Step 2: dTDP-glucose => dTDP-4-oxo-6-deoxy-D-glucose. dTDP-glucose <=> dTDP-4-oxo-6-deoxy-D-glucose + H2O (R06513, EC 4.2.1.46). Catalysed by dTDP-glucose 4,6-dehydratase: A3L02_01750.
Step 3: dTDP-4-oxo-6-deoxy-D-glucose <=> dTDP-4-dehydro-beta-L-rhamnose (R06514, EC 5.1.3.13). Catalysed by dTDP-4-dehydrorhamnose 3,5-epimerase: A3L02_01755.
Step 4: dTDP-4-dehydro-beta-L-rhamnose => dTDP-L-rhamnose. dTDP-L-rhamnose + NADP+ <=> dTDP-4-dehydro-beta-L-rhamnose + NADPH + H+ (R02777, EC 1.1.1.133). Catalysed by dTDP-4-dehydrorhamnose reductase: A3L02_01770.

UDP-ManNAcA biosynthesis, UDP-GlcNAc => UDP-ManNAcA (module M01014, complete in this genome):
Step 1: UDP-N-acetyl-alpha-D-glucosamine <=> UDP-N-acetyl-D-mannosamine (R00420, EC 5.1.3.14). Catalysed by UDP-N-acetylglucosamine 2-epimerase (non-hydrolysing): A3L02_02545.
Step 2: UDP-N-acetyl-D-mannosamine => UDP-N-acetyl-D-mannosaminouronate. UDP-N-acetyl-D-mannosamine + 2 NAD+ + H2O <=> UDP-N-acetyl-D-mannosaminouronate + 2 NADH + 2 H+ (R03317, EC 1.1.1.336). Catalysed by UDP-N-acetyl-D-mannosaminuronic acid dehydrogenase: A3L02_02540.

Further reactions:
  UDP-2-acetamido-3-amino-2,3-dideoxy-alpha-D-glucuronate => UDP-2,3-diacetamido-2,3-dideoxy-alpha-D-glucuronate. Acetyl-CoA + UDP-2-acetamido-3-amino-2,3-dideoxy-alpha-D-glucuronate <=> CoA + UDP-2,3-diacetamido-2,3-dideoxy-alpha-D-glucuronate (R10100, EC 2.3.1.201). Catalysed by UDP-2-acetamido-3-amino-2,3-dideoxy-glucuronate N-acetyltransferase: A3L02_07105.
  GDP-4-dehydro-6-deoxy-D-mannose => GDP-4-amino-4,6-dideoxy-alpha-D-mannose. GDP-4-amino-4,6-dideoxy-alpha-D-mannose + 2-Oxoglutarate <=> GDP-4-dehydro-6-deoxy-D-mannose + L-Glutamate (R10460, EC 2.6.1.102). Catalysed by perosamine synthetase: A3L02_07110.
  D-Mannose 1-phosphate <=> GDP-mannose. GTP + D-Mannose 1-phosphate <=> Diphosphate + GDP-mannose (R00885, EC 2.7.7.13). Catalysed by mannose-1-phosphate guanylyltransferase: A3L02_04075, A3L02_09690; mannose-1-phosphate guanylyltransferase / mannose-6-phosphate isomerase: cpsB (A3L02_00535).
  N-Acetyl-alpha-D-glucosamine 1-phosphate => UDP-N-acetyl-alpha-D-glucosamine. UTP + N-Acetyl-alpha-D-glucosamine 1-phosphate <=> Diphosphate + UDP-N-acetyl-alpha-D-glucosamine (R00416, EC 2.7.7.23). Catalysed by UDP-N-acetylglucosamine diphosphorylase / glucose-1-phosphate thymidylyltransferase / UDP-N-acetylgalactosamine diphosphorylase / glucosamine-1-phosphate N-acetyltransferase / galactosamine-1-phosphate N-acetyltransferase: A3L02_09590.

Modules complete in this genome:
  dTDP-L-Rha biosynthesis, Glc-1P => dTDP-L-Rha (M00793)
  UDP-ManNAcA biosynthesis, UDP-GlcNAc => UDP-ManNAcA (M01014)
